Protein homeostasis > ubiquitin-proteasome system > ubiquitin-fold protein conjugation > RUB/NEDD8 conjugation (neddylation) > RUB activating E1 heterodimer > small component AXR1/AXL
Zoysia japonica ssp. nagirizaki, MapMan bin assignment (PLAZA 5.0)

Identifier: 19.2.2.3.2.2
Parent bin: Protein homeostasis > ubiquitin-proteasome system > ubiquitin-fold protein conjugation > RUB/NEDD8 conjugation (neddylation) > RUB activating E1 heterodimer

Genes assigned to this bin (1):
- Zjn_sc00014.1.g08620.1.am.mkhc
